Peptidoglycan biosynthesis in Photobacterium malacitanum

Class: Cell wall biogenesis. Proteins placed by automatic annotation (unreviewed entries).

Member: D-alanine--D-alanine ligase (EC 6.3.2.4). Genes: ddlA (PMAL9190_01360, A0A1Y6MFB0)
  2 D-alanine + ATP = D-alanyl-D-alanine + ADP + phosphate + H(+) [RHEA:11224]
Member: UDP-N-acetylmuramate dehydrogenase (EC 1.3.1.98). Genes: murB_1 (PMAL9190_01983, A0A1Y6MGF2), murB_2 (PMAL9190_03910, A0A1Y6MRD8)
  UDP-N-acetyl-alpha-D-muramate + NADP(+) = UDP-N-acetyl-3-O-(1-carboxyvinyl)-alpha-D-glucosamine + NADPH + H(+) [RHEA:12248]
Member: glutamate racemase (EC 5.1.1.3). Genes: murI (PMAL9190_03721, A0A1Y6MQY3)
  L-glutamate = D-glutamate [RHEA:12813]
Member: UDP-N-acetylmuramoyl-L-alanine--D-glutamate ligase (EC 6.3.2.9). Genes: murD (PMAL9190_02600, A0A1Y6MJQ5)
  UDP-N-acetyl-alpha-D-muramoyl-L-alanine + D-glutamate + ATP = UDP-N-acetyl-alpha-D-muramoyl-L-alanyl-D-glutamate + ADP + phosphate + H(+) [RHEA:16429]
Member: UDP-N-acetylglucosamine 1-carboxyvinyltransferase (EC 2.5.1.7). Genes: murA (PMAL9190_02624, A0A1Y6MJK5)
  phosphoenolpyruvate + UDP-N-acetyl-alpha-D-glucosamine = UDP-N-acetyl-3-O-(1-carboxyvinyl)-alpha-D-glucosamine + phosphate [RHEA:18681]
Member: UDP-N-acetylmuramate--L-alanine ligase (EC 6.3.2.8). Genes: murC (PMAL9190_02597, A0A1Y6MLT5)
  UDP-N-acetyl-alpha-D-muramate + L-alanine + ATP = UDP-N-acetyl-alpha-D-muramoyl-L-alanine + ADP + phosphate + H(+) [RHEA:23372]
Member: UDP-N-acetylmuramoyl-L-alanyl-D-glutamate--2,6-diaminopimelate ligase (EC 6.3.2.13). Genes: murE (PMAL9190_02603, A0A1Y6MJM2)
  UDP-N-acetyl-alpha-D-muramoyl-L-alanyl-D-glutamate + meso-2,6-diaminopimelate + ATP = UDP-N-acetyl-alpha-D-muramoyl-L-alanyl-gamma-D-glutamyl-meso-2,6-diaminopimelate + ADP + phosphate + H(+) [RHEA:23676]
Member: peptidoglycan glycosyltransferase (EC 2.4.99.28). Genes: mrdB_1 (PMAL9190_01492, A0A1Y6MC65), mrcB_1 (PMAL9190_01785, A0A1Y6MFV8), mrcB_2 (PMAL9190_02553, A0A1Y6MJH1), ftsW (PMAL9190_02599, A0A1Y6MJY6), mrcA (PMAL9190_02721, A0A1Y6MK07), pbpF (PMAL9190_03672, A0A1Y6MQL9), mrdB_2 (PMAL9190_03686, A0A1Y6MSD8)
  [GlcNAc-(1->4)-Mur2Ac(oyl-L-Ala-gamma-D-Glu-L-Lys-D-Ala-D-Ala)](n)-di-trans,octa-cis-undecaprenyl diphosphate + beta-D-GlcNAc-(1->4)-Mur2Ac(oyl-L-Ala-gamma-D-Glu-L-Lys-D-Ala-D-Ala)-di-trans,octa-cis-undecaprenyl diphosphate = [GlcNAc-(1->4)-Mur2Ac(oyl-L-Ala-gamma-D-Glu-L-Lys-D-Ala-D-Ala)](n+1)-di-trans,octa-cis-undecaprenyl diphosphate + di-trans,octa-cis-undecaprenyl diphosphate + H(+) [RHEA:23708]
Member: UDP-N-acetylmuramoyl-tripeptide--D-alanyl-D-alanine ligase (EC 6.3.2.10). Genes: murF (PMAL9190_02602, A0A1Y6MJH8)
  D-alanyl-D-alanine + UDP-N-acetyl-alpha-D-muramoyl-L-alanyl-gamma-D-glutamyl-meso-2,6-diaminopimelate + ATP = UDP-N-acetyl-alpha-D-muramoyl-L-alanyl-gamma-D-glutamyl-meso-2,6-diaminopimeloyl-D-alanyl-D-alanine + ADP + phosphate + H(+) [RHEA:28374]
Member: phospho-N-acetylmuramoyl-pentapeptide-transferase (EC 2.7.8.13). Genes: mraY (PMAL9190_02601, A0A1Y6MJN5)
  UDP-N-acetyl-alpha-D-muramoyl-L-alanyl-gamma-D-glutamyl-meso-2,6-diaminopimeloyl-D-alanyl-D-alanine + di-trans,octa-cis-undecaprenyl phosphate = di-trans,octa-cis-undecaprenyl diphospho-N-acetyl-alpha-D-muramoyl-L-alanyl-D-glutamyl-meso-2,6-diaminopimeloyl-D-alanyl-D-alanine + UMP [RHEA:28386]
Member: undecaprenyldiphospho-muramoylpentapeptide beta-N-acetylglucosaminyltransferase (EC 2.4.1.227). Genes: murG (PMAL9190_02598, A0A1Y6MNG8)
  di-trans,octa-cis-undecaprenyl diphospho-N-acetyl-alpha-D-muramoyl-L-alanyl-D-glutamyl-meso-2,6-diaminopimeloyl-D-alanyl-D-alanine + UDP-N-acetyl-alpha-D-glucosamine = di-trans,octa-cis-undecaprenyl diphospho-[N-acetyl-alpha-D-glucosaminyl-(1->4)]-N-acetyl-alpha-D-muramoyl-L-alanyl-D-glutamyl-meso-2,6-diaminopimeloyl-D-alanyl-D-alanine + UDP + H(+) [RHEA:31227]
Other members. Genes: dacA_1 (PMAL9190_00288, A0A1Y6M5Y8), PMAL9190_00346 (A0A1Y6M697), PMAL9190_00382 (A0A1Y6M6H0), PMAL9190_00560 (A0A1Y6M7D3), dacC (PMAL9190_01056, A0A1Y6MAJ9), ycfS (PMAL9190_01248, A0A1Y6MD04), PMAL9190_01799 (A0A1Y6MDR6), spoVD_1 (PMAL9190_01210, A0A1Y6MEW4), ftsI (PMAL9190_02604, A0A1Y6MJI9), murJ (PMAL9190_02963, A0A1Y6MLD2), dacA_2 (PMAL9190_03688, A0A1Y6MQA6), spoVD_2 (PMAL9190_03685, A0A1Y6MSC6)
